Clusters of the STRING functional association network
Organism: Arachis hypogaea
Each line gives the genes, then the name.

Ahy_B07g087661, Ahy_B03g062501, Ahy_B01g053273, Ahy_A09g041859, Ahy_A08g039498, Ahy_A08g041316, Ahy_A04g021320 -> NADPH dehydrogenase (quinone) activity, and 2-alkenal reductase [NAD(P)+] activity
Ahy_B10g100945, Ahy_B10g100992, Ahy_B10g102064, Ahy_B10g102361, Ahy_B10g104499, Ahy_B08g092799, Ahy_B07g086899, Ahy_B07g088690, Ahy_B06g084267, Ahy_B05g073762, Ahy_B03g063005, Ahy_B03g063306, Ahy_A03g011898, Ahy_B03g066265, Ahy_B01g052303, Ahy_B01g052481, Ahy_A10g048390, Ahy_A10g050196, Ahy_A10g051010, Ahy_A10g051038, Ahy_A08g040203, Ahy_A07g031267, Ahy_A07g032866, Ahy_A07g035483, Ahy_A07g035511, Ahy_A07g036257, Ahy_A07g037295, Ahy_A06g027525, Ahy_A05g024564, Ahy_A03g011336, Ahy_A03g011672, Ahy_A03g011768, Ahy_A03g013635, Ahy_A03g014693, Ahy_A02g005785, Ahy_A01g000702, Ahy_A01g004712 -> Mixed, incl. Inositol monophosphatase-like, and GDP-L-galactose/GDP-D-glucose phosphorylase
Ahy_B10g100945, Ahy_B10g100992, Ahy_B10g102064, Ahy_B10g104499, Ahy_B08g092799, Ahy_B07g086899, Ahy_B06g084267, Ahy_B05g073762, Ahy_B03g063306, Ahy_A03g011898, Ahy_B03g066265, Ahy_B01g052481, Ahy_A10g048390, Ahy_A10g050196, Ahy_A10g051010, Ahy_A10g051038, Ahy_A08g040203, Ahy_A07g032866, Ahy_A07g036257, Ahy_A07g037295, Ahy_A05g024564, Ahy_A03g011672, Ahy_A03g013635, Ahy_A03g014693, Ahy_A02g005785, Ahy_A01g000702 -> Inositol monophosphatase-like, and Myo-inositol-1-phosphate synthase
Ahy_B10g100945, Ahy_B10g100992, Ahy_B10g102064, Ahy_B10g104499, Ahy_B08g092799, Ahy_B06g084267, Ahy_B01g052481, Ahy_A10g048390, Ahy_A10g051010, Ahy_A10g051038, Ahy_A08g040203, Ahy_A07g036257, Ahy_A05g024564, Ahy_A03g011672 -> 3(2),5-bisphosphate nucleotidase activity, and Sulfate adenylyltransferase activity
Ahy_B10g100992, Ahy_B08g092799, Ahy_B06g084267, Ahy_B01g052481, Ahy_A10g051010 -> 3(2),5-bisphosphate nucleotidase activity, and Adenylylsulfate kinase activity
Ahy_B10g100945, Ahy_B10g102064, Ahy_A10g048390, Ahy_A10g051038, Ahy_A08g040203, Ahy_A07g036257 -> 3(2),5-bisphosphate nucleotidase activity, and Histidinol-phosphatase activity
Ahy_B07g086899, Ahy_A03g011898, Ahy_A07g037295, Ahy_A03g014693, Ahy_A02g005785, Ahy_A01g000702 -> Inositol biosynthetic process, and Inositol 3-kinase activity
Ahy_B10g102361, Ahy_B07g088690, Ahy_B03g063005, Ahy_B01g052303, Ahy_A07g031267, Ahy_A07g035483, Ahy_A07g035511, Ahy_A06g027525, Ahy_A03g011336, Ahy_A03g011768, Ahy_A01g004712 -> GDP-L-galactose/GDP-D-glucose phosphorylase, and GDP-mannose 3,5-epimerase activity
Ahy_A07g031267, Ahy_A07g035483, Ahy_A07g035511, Ahy_A03g011336, Ahy_A03g011768, Ahy_A01g004712 -> GDP-L-galactose/GDP-D-glucose phosphorylase, and L-galactose dehydrogenase-like
A0A444WVP2, Ahy_B10g102665, Ahy_B10g105296, Ahy_B10g105426, Ahy_B08g089707, Ahy_B06g079874, Ahy_B06g086025, Ahy_B05g078539, Ahy_B04g073360, Ahy_B03g063019, Ahy_B03g063303, Ahy_B01g054801, Ahy_A10g047740, Ahy_A10g047819, Ahy_A08g037528, Ahy_A08g040708, Ahy_A07g033299, Ahy_A07g034495, Ahy_A06g026260, Ahy_A06g026340, Ahy_A06g030953, Ahy_A05g025076, Ahy_A04g017737, Ahy_A04g017740, Ahy_A04g019180, Ahy_A03g011358, Ahy_A03g011669, Ahy_A01g001989 -> Inositol phosphate biosynthetic process, and Inositol-tetrakisphosphate 1-kinase
A0A444WVP2, Ahy_B10g102665, Ahy_B10g105296, Ahy_B10g105426, Ahy_B08g089707, Ahy_B06g079874, Ahy_B05g078539, Ahy_B03g063019, Ahy_B03g063303, Ahy_B01g054801, Ahy_A10g047819, Ahy_A08g040708, Ahy_A07g033299, Ahy_A07g034495, Ahy_A06g026260, Ahy_A06g026340, Ahy_A05g025076, Ahy_A04g017737, Ahy_A04g017740, Ahy_A03g011358, Ahy_A03g011669, Ahy_A01g001989 -> Inositol trisphosphate kinase activity, and Synthesis of pyrophosphates in the cytosol
A0A444WUE6, A0A444WUM1, Ahy_B05g075742, Ahy_B02g060127, Ahy_B01g051483, Ahy_B01g053525, Ahy_A09g045072, Ahy_A06g030455, Ahy_A02g004962, Ahy_A02g008606, Ahy_A01g002994 -> Mostly uncharacterized, incl. Lytic transglycolase, and MCAfunc domain
A0A444WVP2, Ahy_B10g102665, Ahy_B10g105296, Ahy_B10g105426, Ahy_B08g089707, Ahy_B06g079874, Ahy_B05g078539, Ahy_B03g063303, Ahy_A10g047819, Ahy_A08g040708, Ahy_A07g033299, Ahy_A07g034495, Ahy_A06g026340, Ahy_A05g025076, Ahy_A04g017740, Ahy_A03g011669 -> Inositol trisphosphate kinase activity, and Synthesis of pyrophosphates in the cytosol
A0A444WVP2, Ahy_B10g102665, Ahy_B10g105296, Ahy_B06g079874, Ahy_B05g078539, Ahy_B03g063303, Ahy_A10g047819, Ahy_A07g033299, Ahy_A05g025076, Ahy_A03g011669 -> Inositol-tetrakisphosphate 1-kinase
Ahy_B10g102665, Ahy_B10g105296, Ahy_B05g078539, Ahy_B03g063303, Ahy_A07g033299 -> Inositol-tetrakisphosphate 1-kinase
Ahy_B01g051483, Ahy_B01g053525, Ahy_A06g030455, Ahy_A02g004962, Ahy_A02g008606, Ahy_A01g002994 -> Expansin/Lol pI, and PGG domain
A0A444WVZ5, Ahy_B10g101105, Ahy_B10g104219, Ahy_B10g105641, Ahy_B09g098538, Ahy_B08g093708, Ahy_B06g080068, Ahy_B06g083622, Ahy_B06g084118, Ahy_B06g086028, Ahy_B06g086024, Ahy_B05g075689, Ahy_B05g077849, Ahy_B04g069688, Ahy_B04g072010, Ahy_B04g073167, Ahy_B03g062503, Ahy_B03g062616, Ahy_B03g064535, Ahy_B03g064606, Ahy_B03g067031, Ahy_B03g067138, Ahy_B02g061162, Ahy_B01g051884, Ahy_B01g053442, Ahy_B01g054044, Ahy_B01g055947, Ahy_B01g056809, Ahy_A10g047551, Ahy_A10g048682, Ahy_A10g051124, Ahy_A09g043201, Ahy_A08g038463, Ahy_A08g039659, Ahy_A07g033472, Ahy_A07g034846, Ahy_A06g026551, Ahy_A06g027921, Ahy_A06g028110, Ahy_A06g028750, Ahy_A06g030961, Ahy_A06g030952, Ahy_A05g022621, Ahy_A05g025776, Ahy_A04g017534, Ahy_A04g018270, Ahy_A04g020125, Ahy_A03g010843, Ahy_A03g013238, Ahy_A03g013305, Ahy_A03g015471, Ahy_A02g005593, Ahy_A01g000799, Ahy_A01g003058, Ahy_A01g004455, Ahy_A01g004693 -> Amylase activity, and Glycoside hydrolase, family 13, N-terminal
A0A444WVZ5, Ahy_B10g101105, Ahy_B10g104219, Ahy_B10g105641, Ahy_B06g080068, Ahy_B06g083622, Ahy_B06g084118, Ahy_B06g086028, Ahy_B05g075689, Ahy_B05g077849, Ahy_B04g073167, Ahy_B03g062503, Ahy_B03g062616, Ahy_B03g064535, Ahy_B03g064606, Ahy_B03g067031, Ahy_B01g051884, Ahy_B01g053442, Ahy_B01g054044, Ahy_B01g055947, Ahy_B01g056809, Ahy_A10g047551, Ahy_A10g048682, Ahy_A10g051124, Ahy_A09g043201, Ahy_A08g038463, Ahy_A08g039659, Ahy_A07g033472, Ahy_A07g034846, Ahy_A06g026551, Ahy_A06g027921, Ahy_A06g028110, Ahy_A06g028750, Ahy_A06g030961, Ahy_A06g030952, Ahy_A05g022621, Ahy_A05g025776, Ahy_A04g017534, Ahy_A04g018270, Ahy_A04g020125, Ahy_A03g010843, Ahy_A03g013238, Ahy_A03g013305, Ahy_A02g005593, Ahy_A01g000799, Ahy_A01g003058, Ahy_A01g004455, Ahy_A01g004693 -> Mixed, incl. Alpha amylase, catalytic domain, and Carbohydrate phosphorylase
A0A444WVZ5, Ahy_B10g101105, Ahy_B10g104219, Ahy_B10g105641, Ahy_B06g080068, Ahy_B06g083622, Ahy_B06g084118, Ahy_B06g086028, Ahy_B05g077849, Ahy_B04g073167, Ahy_B03g062503, Ahy_B03g062616, Ahy_B03g064535, Ahy_B01g051884, Ahy_B01g055947, Ahy_B01g056809, Ahy_A10g047551, Ahy_A10g048682, Ahy_A10g051124, Ahy_A09g043201, Ahy_A08g038463, Ahy_A07g033472, Ahy_A07g034846, Ahy_A06g026551, Ahy_A06g027921, Ahy_A06g028110, Ahy_A06g028750, Ahy_A06g030961, Ahy_A06g030952, Ahy_A05g025776, Ahy_A04g017534, Ahy_A04g020125, Ahy_A03g010843, Ahy_A03g013238, Ahy_A02g005593, Ahy_A01g000799, Ahy_A01g004455, Ahy_A01g004693 -> Alpha amylase, catalytic domain, and Carbohydrate phosphorylase
Ahy_B10g101105, Ahy_B10g104219, Ahy_B06g083622, Ahy_B06g084118, Ahy_B06g086028, Ahy_B05g077849, Ahy_B04g073167, Ahy_B03g062503, Ahy_B03g062616, Ahy_B01g051884, Ahy_B01g055947, Ahy_B01g056809, Ahy_A10g047551, Ahy_A10g051124, Ahy_A08g038463, Ahy_A07g033472, Ahy_A07g034846, Ahy_A06g026551, Ahy_A06g027921, Ahy_A06g028110, Ahy_A06g028750, Ahy_A06g030961, Ahy_A04g020125, Ahy_A03g013238, Ahy_A02g005593, Ahy_A01g000799, Ahy_A01g004455, Ahy_A01g004693 -> Alpha amylase, catalytic domain, and Carbohydrate phosphorylase
Ahy_B06g084118, Ahy_B03g062503, Ahy_A10g047551, Ahy_A10g051124, Ahy_A07g033472, Ahy_A06g026551, Ahy_A06g027921, Ahy_A06g028750, Ahy_A04g020125, Ahy_A03g013238, Ahy_A01g000799, Ahy_A01g004455, Ahy_A01g004693 -> Mixed, incl. Glycogen/starch/alpha-glucan phosphorylase, and Isoamylase activity
Ahy_B06g084118, Ahy_A10g047551, Ahy_A07g033472, Ahy_A06g027921, Ahy_A06g028750, Ahy_A01g004455, Ahy_A01g004693 -> Mixed, incl. 4-alpha-glucanotransferase, and Glycogen/starch/alpha-glucan phosphorylase
Ahy_B10g104219, Ahy_B06g083622, Ahy_B01g051884, Ahy_B01g055947, Ahy_B01g056809, Ahy_A08g038463, Ahy_A07g034846 -> Mixed, incl. 4-alpha-glucanotransferase, and Carbohydrate phosphorylase
A0A444WVZ5, Ahy_B10g105641, Ahy_B06g080068, Ahy_B03g064535, Ahy_A10g048682, Ahy_A09g043201, Ahy_A03g010843 -> Mixed, incl. Isoamylase activity, and Glycogen/starch/alpha-glucan phosphorylase
Ahy_B05g075689, Ahy_B01g054044, Ahy_A08g039659, Ahy_A04g018270, Ahy_A01g003058 -> Amylopectin maltohydrolase activity
Ahy_B10g103518, Ahy_B10g105501, Ahy_B09g096164, Ahy_B09g097300, Ahy_B09g097418, Ahy_B07g087417, Ahy_B07g087585, Ahy_B07g088868, Ahy_B06g080596, Ahy_B06g080844, Ahy_B06g082185, Ahy_B06g083189, Ahy_B06g086143, Ahy_B04g069451, Ahy_B04g071721, Ahy_B04g073247, Ahy_B03g062135, Ahy_B03g062918, Ahy_B03g062929, Ahy_B03g063075, Ahy_B03g066808, Ahy_B03g068092, Ahy_B02g057701, Ahy_B02g058868, Ahy_B01g055317, Ahy_A10g047675, Ahy_A09g042435, Ahy_A09g042444, Ahy_A09g042924, Ahy_A09g043782, Ahy_A08g037522, Ahy_A08g037742, Ahy_A08g038001, Ahy_A07g031085, Ahy_A07g034113, Ahy_A07g034486, Ahy_A07g035518, Ahy_A07g036278, Ahy_A06g026321, Ahy_A06g027068, Ahy_A06g027238, Ahy_A05g022374, Ahy_A05g024186, Ahy_A04g017108, Ahy_A04g017630, Ahy_A04g018356, Ahy_A04g020161, Ahy_A04g020220, Ahy_A04g021214, Ahy_A03g010462, Ahy_A03g011249, Ahy_A03g011257, Ahy_A03g016516, Ahy_A02g009654, Ahy_A01g001797, Ahy_A01g001757 -> Mixed, incl. Starch biosynthesis, and Sucrose synthase
Ahy_B10g103518, Ahy_B10g105501, Ahy_B09g097300, Ahy_B07g087585, Ahy_B07g088868, Ahy_B06g080596, Ahy_B06g080844, Ahy_B06g083189, Ahy_B06g086143, Ahy_B04g069451, Ahy_B04g071721, Ahy_B04g073247, Ahy_B03g062135, Ahy_B03g062918, Ahy_B03g062929, Ahy_B03g068092, Ahy_B02g057701, Ahy_B02g058868, Ahy_B01g055317, Ahy_A10g047675, Ahy_A09g042435, Ahy_A09g042444, Ahy_A09g042924, Ahy_A08g037522, Ahy_A08g037742, Ahy_A08g038001, Ahy_A07g031085, Ahy_A07g034113, Ahy_A07g034486, Ahy_A07g035518, Ahy_A07g036278, Ahy_A06g027068, Ahy_A06g027238, Ahy_A04g017630, Ahy_A04g021214, Ahy_A03g010462, Ahy_A03g011249, Ahy_A03g011257, Ahy_A03g016516, Ahy_A02g009654, Ahy_A01g001797 -> Starch biosynthesis, and Sucrose synthase, plant/cyanobacteria
Ahy_B10g105501, Ahy_B09g097300, Ahy_B07g088868, Ahy_B06g083189, Ahy_B04g069451, Ahy_B04g073247, Ahy_B03g062135, Ahy_B03g068092, Ahy_B02g057701, Ahy_A10g047675, Ahy_A08g037742, Ahy_A08g038001, Ahy_A07g031085, Ahy_A07g034113, Ahy_A07g034486, Ahy_A07g035518, Ahy_A07g036278, Ahy_A04g017630, Ahy_A04g021214, Ahy_A03g010462, Ahy_A02g009654 -> Bacterial/plant glycogen synthase, and ADP-glucose pyrophosphorylase, conserved site
Ahy_B09g097300, Ahy_B07g088868, Ahy_B04g073247, Ahy_B03g062135, Ahy_B03g068092, Ahy_B02g057701, Ahy_A10g047675, Ahy_A08g037742, Ahy_A08g038001, Ahy_A07g036278, Ahy_A04g021214 -> Bacterial/plant glycogen synthase, and ADP-glucose pyrophosphorylase, conserved site
Ahy_B04g073247, Ahy_B02g057701, Ahy_A08g037742, Ahy_A08g038001, Ahy_A07g036278, Ahy_A04g021214 -> Amyloplast, and Carbohydrate binding domain
Ahy_B09g097300, Ahy_B07g088868, Ahy_B03g062135, Ahy_B03g068092, Ahy_A10g047675 -> Bacterial/plant glycogen synthase, and ADP-glucose pyrophosphorylase, conserved site
Ahy_B10g105501, Ahy_B06g083189, Ahy_B04g069451, Ahy_A07g031085, Ahy_A07g034113, Ahy_A07g034486, Ahy_A07g035518, Ahy_A04g017630, Ahy_A03g010462, Ahy_A02g009654 -> Bacterial/plant glycogen synthase, and ADP-glucose pyrophosphorylase, conserved site
Ahy_B10g105501, Ahy_A07g031085, Ahy_A07g035518, Ahy_A03g010462, Ahy_A02g009654 -> Bacterial/plant glycogen synthase, and ADP-glucose pyrophosphorylase, conserved site
Ahy_B10g103518, Ahy_B07g087585, Ahy_B06g080596, Ahy_B06g080844, Ahy_B06g086143, Ahy_B04g071721, Ahy_B03g062918, Ahy_B03g062929, Ahy_B02g058868, Ahy_B01g055317, Ahy_A09g042435, Ahy_A09g042444, Ahy_A09g042924, Ahy_A08g037522, Ahy_A06g027068, Ahy_A06g027238, Ahy_A03g011249, Ahy_A03g011257, Ahy_A03g016516, Ahy_A01g001797 -> Mixed, incl. Sucrose synthase, plant/cyanobacteria, and UTP--glucose-1-phosphate uridylyltransferase
Ahy_B06g080596, Ahy_B06g086143, Ahy_B04g071721, Ahy_B03g062929, Ahy_A09g042435, Ahy_A09g042924, Ahy_A03g011249, Ahy_A03g016516 -> Mixed, incl. UTP--glucose-1-phosphate uridylyltransferase, and Alpha-D-phosphohexomutase, C-terminal domain superfamily
Ahy_B10g103518, Ahy_B06g080844, Ahy_B03g062918, Ahy_B01g055317, Ahy_A03g011257, Ahy_A01g001797 -> Sucrose synthase, and UTP--glucose-1-phosphate uridylyltransferase
A0A444WNL4, Ahy_B08g089365, Ahy_B08g092794, Ahy_A10g047783, Ahy_A08g039427 -> Mixed, incl. Glucomannan 4-beta-mannosyltransferase activity, and Methyltransferase domain
Ahy_B09g096164, Ahy_B09g097418, Ahy_B07g087417, Ahy_B03g063075, Ahy_B03g066808, Ahy_A09g043782, Ahy_A06g026321, Ahy_A05g022374, Ahy_A05g024186, Ahy_A04g017108, Ahy_A04g018356, Ahy_A04g020161, Ahy_A04g020220 -> Mixed, incl. GDP-mannose biosynthetic process, and Phosphomannomutase activity
Ahy_B03g063075, Ahy_A05g022374, Ahy_A04g018356, Ahy_A04g020161, Ahy_A04g020220 -> GDP-mannose biosynthetic process, and Alpha-D-phosphohexomutase, alpha/beta/alpha domain II
Ahy_B10g105389, Ahy_B09g099536, Ahy_B03g063252, Ahy_B02g058866, Ahy_B02g058867, Ahy_B01g056704, Ahy_A10g047767, Ahy_A09g042770, Ahy_A07g035244, Ahy_A07g036120, Ahy_A03g012917, Ahy_A01g000176 -> Mixed, incl. Uridylyltransferase activity, and Phosphatidylinositol N-acetylglucosaminyltransferase subunit PIG-A/GPI3
